Organism: Trifolium pratense
Source: MapMan bin assignment (PLAZA 5.0)

Regulatory protein (1):
TPR.G15215

Regulatory protein (1):
TPR.G1038

Lignin polymerization scaffold protein (7):
TPR.G14770 TPR.G14780 TPR.G14791 TPR.G33601 TPR.G34034 TPR.G34701 TPR.G4582

MapMan bin: Cell wall organisation > Casparian strip formation
Identifier: 21.10
Parent bin: Cell wall organisation
Child terms with annotated genes: Cell wall organisation > Casparian strip formation > regulatory protein (MYB36) (1); Cell wall organisation > Casparian strip formation > regulatory protein (ESB1) (1); Cell wall organisation > Casparian strip formation > lignin polymerization scaffold protein (CASP) (7)
